A KEGG organism pathway
Organism: Sedimentisphaera cyanobacteriorum L21-RPul-D3 (Prokaryotes > Bacteria > Planctomycetota > Sedimentisphaera)
Genes are placed on KEGG's reference pathway by orthology. The organism may not use every step.

[Reactions]
2-Phosphoglycolate => Glycolate. 2-Phosphoglycolate + H2O <=> Glycolate + Orthophosphate (R01334, EC 3.1.3.18). Catalysed by phosphoglycolate phosphatase: gph (L21SP3_01920).
Glycine => L-Serine. 5,10-Methylenetetrahydrofolate + Glycine + H2O <=> Tetrahydrofolate + L-Serine (R00945, EC 2.1.2.1). Catalysed by glycine hydroxymethyltransferase: glyA (L21SP3_00875).
Glycine => Ammonia. Glycine + Tetrahydrofolate + NAD+ <=> 5,10-Methylenetetrahydrofolate + Ammonia + CO2 + NADH + H+ (R01221, EC 1.4.1.27). Catalysed by dihydrolipoyl dehydrogenase: L21SP3_01282, lpd (L21SP3_01964); glycine cleavage system T protein (aminomethyltransferase): gcvT (L21SP3_00401).
Acetyl-CoA + Oxaloacetate <=> Citrate. Citrate + CoA <=> Acetyl-CoA + H2O + Oxaloacetate (R00351, EC 2.3.3.5). Catalysed by 2-methylcitrate synthase: prpC1 (L21SP3_00602).
Citrate <=> cis-Aconitate. Citrate <=> cis-Aconitate + H2O (R01325, EC 4.2.1.3). Catalysed by aconitate hydratase A / 2-methylisocitrate dehydratase: hacA (L21SP3_00090).
cis-Aconitate <=> Isocitrate. Isocitrate <=> cis-Aconitate + H2O (R01900, EC 4.2.1.3). Catalysed by aconitate hydratase A / 2-methylisocitrate dehydratase: hacA.
L-Glutamate => L-Glutamine. ATP + L-Glutamate + Ammonia <=> ADP + Orthophosphate + L-Glutamine (R00253, EC 6.3.1.2). Catalysed by glutamine synthetase: glnA (L21SP3_01029).
Acetate => Acetyl-CoA. ATP + Acetate + CoA <=> AMP + Diphosphate + Acetyl-CoA (R00235, EC 6.2.1.1). Catalysed by acetyl-CoA synthetase: acsA (L21SP3_00655).
4-Hydroxy-2-oxoglutarate <=> Pyruvate + Glyoxylate (R00470, EC 4.1.3.42). Catalysed by 2-dehydro-3-deoxyphosphogluconate aldolase / (4S)-4-hydroxy-2-oxoglutarate aldolase: eda_1 (L21SP3_00327), eda_2 (L21SP3_00433).

The pathway described above: Glyoxylate and dicarboxylate metabolism - Sedimentisphaera cyanobacteriorum L21-RPul-D3
KEGG pathway pbu00630
Class: Metabolism > Carbohydrate metabolism
